LOC105033413 targets
Elaeis guineensis, PlantRegMap

Product: uncharacterized LOC105033413
Method: promoter scan with the factor's binding motif, no further support

Genes with the motif in their promoter (544):
LOC105031958, LOC105031959, LOC105031966, LOC105032002, LOC105032049, LOC105032058, LOC105032064, LOC105032093, LOC105032128, LOC105032145, LOC105032154, LOC105032196, LOC105032214, LOC105032236, LOC105032304, LOC105032308, LOC105032312, LOC105032394, LOC105032396, LOC105032482, LOC105032516, LOC105032526, LOC105032729, LOC105032784, LOC105032848,
LOC105032873, LOC105032882, LOC105032915, LOC105032999, LOC105033009, LOC105033073, LOC105033101, LOC105033152, LOC105033161, LOC105033301, LOC105033370, LOC105033379, LOC105033633, LOC105033641, LOC105033722, LOC105033823, LOC105033832, LOC105033847, LOC105033901, LOC105033902, LOC105034042, LOC105034185, LOC105034199, LOC105034207, LOC105034234,
LOC105034328, LOC105034420, LOC105034502, LOC105034526, LOC105034590, LOC105034615, LOC105034667, LOC105034744, LOC105034790, LOC105034811, LOC105034837, LOC105034868, LOC105034899, LOC105035141, LOC105035171, LOC105035273, LOC105035288, LOC105035322, LOC105035351, LOC105035415, LOC105035454, LOC105035458, LOC105035521, LOC105035546, LOC105035592,
LOC105035622, LOC105035639, LOC105035659, LOC105035685, LOC105035720, LOC105035743, LOC105035812, LOC105035849, LOC105035937, LOC105035958, LOC105036055, LOC105036072, LOC105036077, LOC105036195, LOC105036202, LOC105036354, LOC105036383, LOC105036444, LOC105036516, LOC105036531, LOC105036549, LOC105036551, LOC105036610, LOC105036623, LOC105036673,
LOC105036839, LOC105036890, LOC105036934, LOC105036937, LOC105037256, LOC105037303, LOC105037329, LOC105037349, LOC105037449, LOC105037784, LOC105037786, LOC105037796, LOC105037996, LOC105038116, LOC105038117, LOC105038158, LOC105038296, LOC105038401, LOC105038430, LOC105038486, LOC105038507, LOC105038540, LOC105038620, LOC105038656, LOC105038670,
LOC105038759, LOC105038801, LOC105038802, LOC105038835, LOC105038876, LOC105038878, LOC105039085, LOC105039123, LOC105039130, LOC105039163, LOC105039185, LOC105039242, LOC105039312, LOC105039341, LOC105039367, LOC105039369, LOC105039388, LOC105039443, LOC105039493, LOC105039498, LOC105039533, LOC105039548, LOC105039571, LOC105039578, LOC105039606,
LOC105039672, LOC105039681, LOC105039688, LOC105039757, LOC105039824, LOC105039825, LOC105039904, LOC105040011, LOC105040117, LOC105040172, LOC105040184, LOC105040285, LOC105040291, LOC105040328, LOC105040425, LOC105040426, LOC105040462, LOC105040472, LOC105040633, LOC105040657, LOC105040707, LOC105040773, LOC105040818, LOC105040858, LOC105040872,
LOC105040915, LOC105040923, LOC105041052, LOC105041113, LOC105041121, LOC105041180, LOC105041229, LOC105041273, LOC105041301, LOC105041308, LOC105041378, LOC105041580, LOC105041693, LOC105041855, LOC105041930, LOC105041993, LOC105041994, LOC105042000, LOC105042044, LOC105042108, LOC105042121, LOC105042187, LOC105042304, LOC105042380, LOC105042433,
LOC105042478, LOC105042563, LOC105042667, LOC105042717, LOC105042738, LOC105042755, LOC105042775, LOC105042777, LOC105042837, LOC105042845, LOC105042906, LOC105042929, LOC105043074, LOC105043138, LOC105043140, LOC105043164, LOC105043209, LOC105043273, LOC105043344, LOC105043360, LOC105043480, LOC105043515, LOC105043537, LOC105043548, LOC105043834,
LOC105043877, LOC105043964, LOC105043965, LOC105044010, LOC105044108, LOC105044122, LOC105044282, LOC105044299, LOC105044314, LOC105044331, LOC105044384, LOC105044398, LOC105044405, LOC105044411, LOC105044503, LOC105044531, LOC105044533, LOC105044556, LOC105044564, LOC105044745, LOC105044756, LOC105044817, LOC105044864, LOC105044935, LOC105044945,
LOC105045070, LOC105045186, LOC105045405, LOC105045430, LOC105045499, LOC105045596, LOC105045601, LOC105045649, LOC105045793, LOC105045828, LOC105045917, LOC105045948, LOC105045976, LOC105046046, LOC105046072, LOC105046163, LOC105046208, LOC105046288, LOC105046329, LOC105046379, LOC105046499, LOC105046564, LOC105046565, LOC105046587, LOC105046635,
LOC105046659, LOC105046863, LOC105046875, LOC105047090, LOC105047121, LOC105047153, LOC105047158, LOC105047202, LOC105047268, LOC105047314, LOC105047325, LOC105047332, LOC105047354, LOC105047394, LOC105047479, LOC105047595, LOC105047689, LOC105047802, LOC105047840, LOC105047907, LOC105048029, LOC105048183, LOC105048217, LOC105048302, LOC105048514,
LOC105048592, LOC105048666, LOC105048812, LOC105048915, LOC105049094, LOC105049341, LOC105049523, LOC105049544, LOC105049575, LOC105049622, LOC105049648, LOC105049649, LOC105049664, LOC105049697, LOC105049709, LOC105049781, LOC105049795, LOC105049851, LOC105049940, LOC105049946, LOC105049958, LOC105050004, LOC105050026, LOC105050067, LOC105050129,
LOC105050133, LOC105050177, LOC105050194, LOC105050235, LOC105050251, LOC105050353, LOC105050355, LOC105050372, LOC105050397, LOC105050407, LOC105050447, LOC105050493, LOC105050545, LOC105050650, LOC105050652, LOC105050653, LOC105050655, LOC105050667, LOC105050856, LOC105050963, LOC105051049, LOC105051113, LOC105051139, LOC105051145, LOC105051175,
LOC105051180, LOC105051208, LOC105051219, LOC105051293, LOC105051324, LOC105051346, LOC105051420, LOC105051433, LOC105051466, LOC105051468, LOC105051532, LOC105051559, LOC105051592, LOC105051600, LOC105051629, LOC105051661, LOC105051891, LOC105051937, LOC105051965, LOC105051996, LOC105052077, LOC105052208, LOC105052233, LOC105052299, LOC105052359,
LOC105052377, LOC105052501, LOC105052531, LOC105052573, LOC105052579, LOC105052593, LOC105052626, LOC105052686, LOC105052735, LOC105052810, LOC105052840, LOC105052848, LOC105052952, LOC105052978, LOC105053004, LOC105053011, LOC105053046, LOC105053150, LOC105053153, LOC105053154, LOC105053161, LOC105053226, LOC105053311, LOC105053359, LOC105053362,
LOC105053407, LOC105053430, LOC105053438, LOC105053512, LOC105053571, LOC105053623, LOC105053711, LOC105053721, LOC105053964, LOC105054023, LOC105054128, LOC105054160, LOC105054201, LOC105054257, LOC105054277, LOC105054285, LOC105054350, LOC105054387, LOC105054392, LOC105054489, LOC105054491, LOC105054492, LOC105054498, LOC105054518, LOC105054569,
LOC105054654, LOC105054740, LOC105054767, LOC105054772, LOC105054787, LOC105054929, LOC105055075, LOC105055076, LOC105055138, LOC105055154, LOC105055199, LOC105055227, LOC105055421, LOC105055479, LOC105055520, LOC105055538, LOC105055595, LOC105055698, LOC105055902, LOC105055961, LOC105056014, LOC105056271, LOC105056326, LOC105056343, LOC105056523,
LOC105056586, LOC105056593, LOC105056612, LOC105056640, LOC105056790, LOC105056802, LOC105056870, LOC105056912, LOC105056962, LOC105057032, LOC105057227, LOC105057289, LOC105057391, LOC105057399, LOC105057481, LOC105057641, LOC105057661, LOC105057684, LOC105057686, LOC105057703, LOC105057807, LOC105057850, LOC105057864, LOC105058004, LOC105058026,
LOC105058108, LOC105058224, LOC105058259, LOC105058371, LOC105058382, LOC105058404, LOC105058418, LOC105058425, LOC105058435, LOC105058462, LOC105058474, LOC105058550, LOC105058577, LOC105058591, LOC105058600, LOC105058634, LOC105058660, LOC105058665, LOC105058732, LOC105058735, LOC105058761, LOC105058779, LOC105058856, LOC105058883, LOC105058890,
LOC105059069, LOC105059088, LOC105059161, LOC105059170, LOC105059347, LOC105059422, LOC105059449, LOC105059483, LOC105059581, LOC105059600, LOC105059603, LOC105059696, LOC105059741, LOC105060005, LOC105060078, LOC105060249, LOC105060310, LOC105060494, LOC105060527, LOC105060562, LOC105060657, LOC105060720, LOC105060773, LOC105060833, LOC105060853,
LOC105060921, LOC105060991, LOC105061023, LOC105061036, LOC105061042, LOC105061120, LOC105061204, LOC105061393, LOC105061400, LOC105061421, petB, psaI, psbH, psbN, rpl33, rps19, TRNAA-AGC, TRNAE-CUC, TRNAT-UGU
